Regulon: Csa09g021330 targets
Species: Camelina sativa
Database: PlantRegMap
Method: promoter motif matches that lie in conserved elements or pass the FunTFBS conservation filter

Targets with a functional binding site (FunTFBS) (46):
Csa17g001140, Csa12g002740, Csa00555s040, Csa06g036810, Csa14g006520, Csa00579s100, Csa06g027990, Csa09g061480, Csa10g012710, Csa16g052380, Csa07g032170, Csa16g049240, Csa11g034530, Csa14g034340, Csa17g048840, Csa09g034100, Csa16g052600, Csa18g038770, Csa12g007890, Csa06g037660, Csa11g092570, Csa11g001590, Csa04g015580, Csa05g012320, Csa17g002350,
Csa10g003350, Csa05g035270, Csa05g020070, Csa05g085010, Csa01g022760, Csa01g015640, Csa06g005120, Csa09g034080, Csa19g018690, Csa18g032020, Csa12g002750, Csa16g022740, Csa11g013660, Csa05g007140, Csa07g050210, Csa08g059660, Csa05g043260, Csa02g051840, Csa10g023250, Csa17g035270, Csa12g017370
